Malonyl-CoA biosynthesis in Emergomyces pasteurianus Ep9510

Class: Lipid metabolism. Proteins placed by automatic annotation (unreviewed entries).

Sub-pathway: malonyl-CoA from acetyl-CoA
Step 1 of 1: biotin carboxylase (EC 6.3.4.14); acetyl-CoA carboxylase (EC 6.4.1.2). Genes: AJ78_03110 (A0A1J9QLK7)
  N(6)-biotinyl-L-lysyl-[protein] + hydrogencarbonate + ATP = N(6)-carboxybiotinyl-L-lysyl-[protein] + ADP + phosphate + H(+) [RHEA:13501]
  hydrogencarbonate + acetyl-CoA + ATP = malonyl-CoA + ADP + phosphate + H(+) [RHEA:11308]
